A KEGG organism pathway
Organism: Dyadobacter pollutisoli (Prokaryotes > Bacteria > Bacteroidota > Dyadobacter)
The steps and any description are KEGG's general ones. This genome's genes are matched to them by orthology.

Reactions
- Phosphatidylcholine => Choline phosphate + 1,2-Diacyl-sn-glycerol. Phosphatidylcholine + H2O <=> 1,2-Diacyl-sn-glycerol + Choline phosphate (R01312, EC 3.1.4.3). Catalysed by phospholipase C: ON006_08645.
- sn-Glycerol 3-phosphate <=> Glycerone phosphate. sn-Glycerol 3-phosphate + NAD+ <=> Glycerone phosphate + NADH + H+ (R00842, EC 1.1.1.94). Catalysed by glycerol-3-phosphate dehydrogenase (NAD(P)+): ON006_31105.
- 1-Acyl-sn-glycerol 3-phosphate => Phosphatidate. Phosphatidate + CoA <=> 1-Acyl-sn-glycerol 3-phosphate + Acyl-CoA (R02241, EC 2.3.1.51). Catalysed by 1-acyl-sn-glycerol-3-phosphate acyltransferase: ON006_02285.
- sn-Glycerol 3-phosphate <=> Glycerone phosphate. sn-Glycerol 3-phosphate + NADP+ <=> Glycerone phosphate + NADPH + H+ (R00844, EC 1.1.1.94). Catalysed by glycerol-3-phosphate dehydrogenase (NAD(P)+): ON006_31105.
- sn-Glycerol 3-phosphate <=> Glycerone phosphate. sn-Glycerol 3-phosphate + FAD <=> Glycerone phosphate + FADH2 (R00848, EC 1.1.5.3). Catalysed by glycerol-3-phosphate dehydrogenase: ON006_14265.
- sn-Glycerol 3-phosphate => 1-Acyl-sn-glycerol 3-phosphate. Acyl phosphate + sn-Glycerol 3-phosphate <=> 1-Acyl-sn-glycerol 3-phosphate + Orthophosphate (R12241, EC 2.3.1.275). Catalysed by acyl phosphate:glycerol-3-phosphate acyltransferase: plsY (ON006_24685).
- Phosphatidylethanolamine => Ethanolamine phosphate + 1,2-Diacyl-sn-glycerol. Phosphatidylethanolamine + H2O <=> 1,2-Diacyl-sn-glycerol + Ethanolamine phosphate (R02052, EC 3.1.4.3). Catalysed by phospholipase C: ON006_08645.
- Phosphatidylglycerol => 1,2-Diacyl-sn-glycerol + 1,2-Diacyl-sn-glycerol. Phosphatidylglycerol + H2O <=> 1,2-Diacyl-sn-glycerol + sn-Glycerol 3-phosphate (R02027, EC 3.1.4.3). Catalysed by phospholipase C: ON006_08645.

This pathway is Glycerophospholipid metabolism - Dyadobacter pollutisoli.
KEGG pathway dpf00564
Class: Metabolism > Lipid metabolism

Modules complete in this genome
- Phosphatidylethanolamine (PE) biosynthesis, PA => PS => PE (M00093)
